A KEGG organism pathway
Organism: Clostridium gasigenes (Prokaryotes > Bacteria > Clostridia > Clostridium)
Derived from the reference map by orthology, which does not show that the pathway is active here.

## Reaction sequence 1 (genes listed for only part of it)
1. Malonyl-[acyl-carrier protein] => Malonyl-[acp] methyl ester. Reaction R09543. No gene is listed for this step.
2. Malonyl-[acp] methyl ester => 3-Ketoglutaryl-[acp] methyl ester. Malonyl-[acp] methyl ester + Malonyl-[acyl-carrier protein] <=> 3-Ketoglutaryl-[acp] methyl ester + CO2 + Acyl-carrier protein (R10115, EC 2.3.1.179). Catalysed by 3-oxoacyl-[acyl-carrier-protein] synthase II: fabF (J1C67_17680).
3. 3-Ketoglutaryl-[acp] methyl ester => 3-Hydroxyglutaryl-[acp] methyl ester. 3-Ketoglutaryl-[acp] methyl ester + NADPH + H+ <=> 3-Hydroxyglutaryl-[acp] methyl ester + NADP+ (R10116, EC 1.1.1.100). Catalysed by 3-oxoacyl-[acyl-carrier protein] reductase: fabG (J1C67_09675), J1C67_13995, fabG (J1C67_17685).
4. 3-Hydroxyglutaryl-[acp] methyl ester => Enoylglutaryl-[acp] methyl ester. 3-Hydroxyglutaryl-[acp] methyl ester <=> Enoylglutaryl-[acp] methyl ester + H2O (R10117, EC 4.2.1.59). Catalysed by 3-hydroxyacyl-[acyl-carrier-protein] dehydratase: fabZ (J1C67_17670).
5. Enoylglutaryl-[acp] methyl ester => Glutaryl-[acp] methyl ester. Reaction R10118. No gene is listed for this step.
6. Glutaryl-[acp] methyl ester => 3-Ketopimeloyl-[acp] methyl ester. Glutaryl-[acp] methyl ester + Malonyl-[acyl-carrier protein] <=> 3-Ketopimeloyl-[acp] methyl ester + CO2 + Acyl-carrier protein (R10119, EC 2.3.1.179). Catalysed by 3-oxoacyl-[acyl-carrier-protein] synthase II: fabF.
7. 3-Ketopimeloyl-[acp] methyl ester => 3-Hydroxypimeloyl-[acp] methyl ester. 3-Ketopimeloyl-[acp] methyl ester + NADPH + H+ <=> 3-Hydroxypimeloyl-[acp] methyl ester + NADP+ (R10120, EC 1.1.1.100). Catalysed by 3-oxoacyl-[acyl-carrier protein] reductase: fabG, J1C67_13995.
8. 3-Hydroxypimeloyl-[acp] methyl ester => Enoylpimeloyl-[acp] methyl ester. 3-Hydroxypimeloyl-[acp] methyl ester <=> Enoylpimeloyl-[acp] methyl ester + H2O (R10121, EC 4.2.1.59). Catalysed by 3-hydroxyacyl-[acyl-carrier-protein] dehydratase: fabZ.
9. Enoylpimeloyl-[acp] methyl ester => Pimeloyl-[acyl-carrier protein] methyl ester. Reaction R10122. No gene is listed for this step.
10. Pimeloyl-[acyl-carrier protein] methyl ester => Pimeloyl-[acyl-carrier protein]. Reaction R09725. No gene is listed for this step.

## Reaction sequence 2 (genes listed for only part of it)
1. Pimeloyl-[acyl-carrier protein] => 8-Amino-7-oxononanoate. Reaction R10124. No gene is listed for this step.
2. New starting compound: Pimeloyl-CoA => 8-Amino-7-oxononanoate. Reaction R03210. No gene is listed for this step.
3. 8-Amino-7-oxononanoate => 7,8-Diaminononanoate. S-Adenosyl-L-methionine + 8-Amino-7-oxononanoate <=> S-Adenosyl-4-methylthio-2-oxobutanoate + 7,8-Diaminononanoate (R03231, EC 2.6.1.62). Catalysed by adenosylmethionine---8-amino-7-oxononanoate aminotransferase: bioA (J1C67_06730).
4. 7,8-Diaminononanoate => Dethiobiotin. ATP + 7,8-Diaminononanoate + CO2 <=> ADP + Orthophosphate + Dethiobiotin (R03182, EC 6.3.3.3). Catalysed by dethiobiotin synthetase: bioD (J1C67_06725).
5. Dethiobiotin => Biotin. Dethiobiotin + Sulfur donor + 2 S-Adenosyl-L-methionine + 2 e- + 2 H+ <=> Biotin + 2 L-Methionine + 2 5'-Deoxyadenosine (R01078, EC 2.8.1.6). Catalysed by biotin synthase: hydE (J1C67_02015), bioB (J1C67_06720).

## Further reactions
* 8-Amino-7-(carboxyamino)nonanoate => Dethiobiotin. 8-Amino-7-(carboxyamino)nonanoate + ATP <=> Dethiobiotin + ADP + Orthophosphate (R12934, EC 6.3.3.3). Catalysed by dethiobiotin synthetase: bioD.
* Biotin => Biotinyl-5'-AMP. ATP + Biotin <=> Diphosphate + Biotinyl-5'-AMP (R01074, EC 6.3.4.15). Catalysed by BirA family transcriptional regulator, biotin operon repressor / biotin---[acetyl-CoA-carboxylase] ligase: J1C67_00340.
* Biotinyl-5'-AMP => Holo-[carboxylase]. Biotinyl-5'-AMP + Apo-[carboxylase] <=> AMP + Holo-[carboxylase] (R05145, EC 6.3.4.15). Catalysed by BirA family transcriptional regulator, biotin operon repressor / biotin---[acetyl-CoA-carboxylase] ligase: J1C67_00340.

The pathway described above: Biotin metabolism - Clostridium gasigenes
KEGG pathway cgas00780
Class: Metabolism > Metabolism of cofactors and vitamins
